L-asparagine biosynthesis in Pieris macdunnoughi

Class: Amino-acid biosynthesis. Proteins placed by automatic annotation (unreviewed entries).

Sub-pathway: L-asparagine from L-aspartate (L-Gln route)
Step 1 of 1: asparagine synthase (glutamine-hydrolyzing) (EC 6.3.5.4). Genes: PMACD_LOCUS7157 (A0A821S8M7)
  L-aspartate + L-glutamine + ATP + H2O = L-asparagine + L-glutamate + AMP + diphosphate + H(+) [RHEA:12228]
